MPP4
Organism: Homo sapiens
Evidence: text mining, prediction, high-throughput screens or automatic expansion of pathway diagrams; not curated as such by hand
Identifier: Q96JB8
Protein name: MAGUK p55 subfamily member 4

Text-mined or predicted regulation:
- Transcription factors without a cited paper, each regulates transcription of MPP4: CTCF, E2F1, GATA3, HNF4A, MITF [PAZAR, DoRothEA confidence D]; FOS, JUN [ENCODE-proximal]; GATA2 [ENCODE-proximal, JASPAR, PAZAR, DoRothEA confidence C]